Urea degradation in Paracoccus sphaerophysae

Class: Nitrogen metabolism. Proteins placed by automatic annotation (unreviewed entries).

Sub-pathway: CO(2) and NH(3) from urea (urease route)
Step 1 of 1: urease (EC 3.5.1.5). Genes: ureA (IC63_04245, A0A099FD10), ureB (IC63_04235, A0A099FEH3), ureC (IC63_04230, A0A099FEX9)
  urea + 2 H2O + H(+) = hydrogencarbonate + 2 NH4(+) [RHEA:20557]
